# Vesicle trafficking > Golgi-ER retrograde trafficking > vesicle tethering > COG tethering complex > component COG8

Organism: Aquilegia oxysepala
Source: MapMan bin assignment (PLAZA 5.0)

Genes assigned to this bin (1):
- Aqoxy6G00323

Identifier: 22.2.3.1.8
Parent bin: Vesicle trafficking > Golgi-ER retrograde trafficking > vesicle tethering > COG tethering complex
